Organism: Lachancea nothofagi CBS 11611. Proteins placed by automatic annotation (unreviewed entries).

Member: tetrahydrofolate synthase (EC 6.3.2.17). Genes: LANO_0H15632G (A0A1G4KML0)
  (6S)-5,6,7,8-tetrahydrofolyl-(gamma-L-Glu)(n) + L-glutamate + ATP = (6S)-5,6,7,8-tetrahydrofolyl-(gamma-L-Glu)(n+1) + ADP + phosphate + H(+) [RHEA:10580]
Member: dihydrofolate synthase (EC 6.3.2.12). Genes: LANO_0D07294G (A0A1G4JHX6)
  7,8-dihydropteroate + L-glutamate + ATP = 7,8-dihydrofolate + ADP + phosphate + H(+) [RHEA:23584]

Pathway: tetrahydrofolylpolyglutamate biosynthesis (cofactor biosynthesis) in Lachancea nothofagi CBS 11611.
